Pathway: Riboflavin metabolism - Actomonas lomoniglobus
KEGG pathway slom00740
Organism: Actomonas lomoniglobus (Prokaryotes > Bacteria > Verrucomicrobiota > Actomonas)
The steps and any description are KEGG's general ones. This genome's genes are matched to them by orthology.
Class: Metabolism > Metabolism of cofactors and vitamins

[Riboflavin biosynthesis, plants and bacteria, GTP => riboflavin/FMN/FAD (module M00125, partly present)]
1. GTP => 2,5-Diamino-6-(5-phospho-D-ribosylamino)pyrimidin-4(3H)-one. GTP + 4 H2O <=> Formate + 2,5-Diamino-6-(5-phospho-D-ribosylamino)pyrimidin-4(3H)-one + 2 Orthophosphate (R00425, EC 3.5.4.25). Catalysed by 3,4-dihydroxy 2-butanone 4-phosphate synthase / GTP cyclohydrolase II: ribB (PXH66_00030).
2. 2,5-Diamino-6-(5-phospho-D-ribosylamino)pyrimidin-4(3H)-one => 5-Amino-6-(5'-phosphoribosylamino)uracil. 2,5-Diamino-6-(5-phospho-D-ribosylamino)pyrimidin-4(3H)-one + H2O <=> 5-Amino-6-(5'-phosphoribosylamino)uracil + Ammonia (R03459, EC 3.5.4.26). Catalysed by diaminohydroxyphosphoribosylaminopyrimidine deaminase / 5-amino-6-(5-phosphoribosylamino)uracil reductase: ribD (PXH66_09440).
3. 5-Amino-6-(5'-phosphoribosylamino)uracil => 5-Amino-6-(5'-phospho-D-ribitylamino)uracil. 5-Amino-6-(5'-phospho-D-ribitylamino)uracil + NADP+ <=> 5-Amino-6-(5'-phosphoribosylamino)uracil + NADPH + H+ (R03458, EC 1.1.1.193). Catalysed by diaminohydroxyphosphoribosylaminopyrimidine deaminase / 5-amino-6-(5-phosphoribosylamino)uracil reductase: ribD.
4. 5-Amino-6-(5'-phospho-D-ribitylamino)uracil => 5-Amino-6-(1-D-ribitylamino)uracil. Reaction R07280. No gene is listed for this step.
5. New starting compound: D-Ribulose 5-phosphate => L-3,4-Dihydroxybutan-2-one 4-phosphate. D-Ribulose 5-phosphate <=> L-3,4-Dihydroxybutan-2-one 4-phosphate + Formate (R07281, EC 4.1.99.12). Catalysed by 3,4-dihydroxy 2-butanone 4-phosphate synthase / GTP cyclohydrolase II: ribB.
6. 5-Amino-6-(1-D-ribitylamino)uracil + L-3,4-Dihydroxybutan-2-one 4-phosphate => 6,7-Dimethyl-8-(D-ribityl)lumazine. 5-Amino-6-(1-D-ribitylamino)uracil + L-3,4-Dihydroxybutan-2-one 4-phosphate <=> 6,7-Dimethyl-8-(D-ribityl)lumazine + 2 H2O + Orthophosphate (R04457, EC 2.5.1.78). Catalysed by 6,7-dimethyl-8-ribityllumazine synthase: ribH (PXH66_21680).
7. 6,7-Dimethyl-8-(D-ribityl)lumazine => Riboflavin. 2 6,7-Dimethyl-8-(D-ribityl)lumazine <=> Riboflavin + 5-Amino-6-(1-D-ribitylamino)uracil (R00066, EC 2.5.1.9). Catalysed by riboflavin synthase: PXH66_09745.
8. Riboflavin => FMN. ATP + Riboflavin <=> ADP + FMN (R00549, EC 2.7.1.26). Catalysed by riboflavin kinase / FMN adenylyltransferase: ribF (PXH66_07620).
9. FMN => FAD. ATP + FMN <=> Diphosphate + FAD (R00161, EC 2.7.7.2). Catalysed by riboflavin kinase / FMN adenylyltransferase: ribF.
